Protein modification > phosphorylation > protein aspartate phosphatase superfamily > FCP phosphatase families > subcluster G phosphatase
Cucumis sativus, MapMan bin assignment (MapMan store resource 536)

Identifier: 18.4.26.1.4
Parent bin: Protein modification > phosphorylation > protein aspartate phosphatase superfamily > FCP phosphatase families

Genes assigned to this bin (1):
- csav3_7g018300
